Phosphatidylserine biosynthesis in Oreotrochilus melanogaster

Class: Phospholipid metabolism. Proteins placed by automatic annotation (unreviewed entries).

Member: L-serine-phosphatidylethanolamine phosphatidyltransferase (EC 2.7.8.29). Genes: Ptdss1_1 (OREMEL_R10177, A0A7L3NMM7)
  a 1,2-diacyl-sn-glycero-3-phosphoethanolamine + L-serine = a 1,2-diacyl-sn-glycero-3-phospho-L-serine + ethanolamine [RHEA:27606]
  1-hexadecanoyl-2-(4Z,7Z,10Z,13Z,16Z,19Z-docosahexaenoyl)-sn-glycero-3-phosphoethanolamine + L-serine = 1-hexadecanoyl-2-(4Z,7Z,10Z,13Z,16Z,19Z-docosahexaenoyl)-sn-glycero-3-phosphoserine + ethanolamine [RHEA:41488]
  1-(1Z-octadecenyl)-2-(5Z,8Z,11Z,14Z- eicosatetraenoyl)-sn-glycero-3-phosphoethanolamine + L-serine = 1-(1Z-octadecenyl)-2-(5Z,8Z,11Z,14Z-eicosatetraenoyl)-sn-glycero-3-phospho-L-serine + ethanolamine [RHEA:41604]
  1-(1Z-octadecenyl)-2-(4Z,7Z,10Z,13Z,16Z,19Z-docosahexaenoyl)-sn-glycero-3-phosphoethanolamine + L-serine = 1-(1Z-octadecenyl)-2-(4Z,7Z,10Z,13Z,16Z,19Z-docosahexaenoyl)-sn-glycero-3-phospho-L-serine + ethanolamine [RHEA:41496]
  1-hexadecanoyl-2-(9Z-octadecenoyl)-sn-glycero-3-phosphoethanolamine + L-serine = 1-hexadecanoyl-2-(9Z-octadecenoyl)-sn-glycero-3-phospho-L-serine + ethanolamine [RHEA:41484]
  1-octadecanoyl-2-(4Z,7Z,10Z,13Z,16Z,19Z-docosahexaenoyl)-sn-glycero-3-phosphoethanolamine + L-serine = 1-octadecanoyl-2-(4Z,7Z,10Z,13Z,16Z,19Z-docosahexaenoyl)-sn-glycero-3-phosphoserine + ethanolamine [RHEA:41492]
  1-octadecanoyl-2-(5Z,8Z,11Z,14Z)-eicosatetraenoyl-sn-glycero-3-phosphoethanolamine + L-serine = 1-octadecanoyl-2-(5Z,8Z,11Z,14Z)-eicosatetraenoyl-sn-glycero-3-phosphoserine + ethanolamine [RHEA:41500]
  1-(1Z-octadecenyl)-2-(9Z-octadecenoyl)-sn-glycero-3-phosphoethanolamine + L-serine = 1-(1Z-octadecenyl)-2-(9Z-octadecenoyl)-sn-glycero-3-phospho-L-serine + ethanolamine [RHEA:41600]
  1-octadecanoyl-2-(9Z-octadecenoyl)-sn-glycero-3-phosphoethanolamine + L-serine = 1-octadecanoyl-2-(9Z-octadecenoyl)-sn-glycero-3-phospho-L-serine + ethanolamine [RHEA:40795]
Member: L-serine-phosphatidylethanolamine phosphatidyltransferase (EC 2.7.8.29). Genes: Ptdss1_0 (OREMEL_R01083, A0A7L3NDN4)
  a 1,2-diacyl-sn-glycero-3-phosphoethanolamine + L-serine = a 1,2-diacyl-sn-glycero-3-phospho-L-serine + ethanolamine [RHEA:27606]
  a 1,2-diacyl-sn-glycero-3-phosphocholine + L-serine = a 1,2-diacyl-sn-glycero-3-phospho-L-serine + choline [RHEA:45088]
